Sucrose metabolism in Pseudolactococcus laudensis

Class: Glycan biosynthesis. Proteins placed by automatic annotation (unreviewed entries).

Other members. Genes: HZR21_09120 (A0A7V8N292)
